CTP biosynthesis via de novo pathway in Cryobacterium tagatosivorans

Class: Pyrimidine metabolism. Proteins placed by automatic annotation (unreviewed entries).

Sub-pathway: UDP from UMP (UMPK route)
Step 1 of 1: UMP kinase (EC 2.7.4.22). Genes: pyrH (E3O23_16815, A0A4R8U9M6)
  UMP + ATP = UDP + ADP [RHEA:24400]

Sub-pathway: CTP from UDP
Step 2 of 2: CTP synthase (glutamine hydrolyzing) (EC 6.3.4.2). Genes: pyrG (E3O23_09215, A0A4R8UDV0)
  UTP + L-glutamine + ATP + H2O = CTP + L-glutamate + ADP + phosphate + 2 H(+) [RHEA:26426]
  L-glutamine + H2O = L-glutamate + NH4(+) [RHEA:15889]
  UTP + NH4(+) + ATP = CTP + ADP + phosphate + 2 H(+) [RHEA:16597]
